Pathway: Nitrogen metabolism - Corynebacterium vitaeruminis
KEGG pathway cvt00910
Organism: Corynebacterium vitaeruminis (Prokaryotes > Bacteria > Actinomycetota > Corynebacterium)
Derived from the reference map by orthology, which does not show that the pathway is active here.
Class: Metabolism > Energy metabolism

[Denitrification, nitrate => nitrogen (module M00529, partly present)]
1. Nitrate <=> Nitrite. Nitrite + Acceptor + H2O <=> Nitrate + Reduced acceptor (R00798, EC 1.7.99.-). Catalysed by nitrate reductase / nitrite oxidoreductase, alpha subunit: narZ (B843_02330); nitrate reductase / nitrite oxidoreductase, beta subunit: narY (B843_02325); nitrate reductase gamma subunit: B843_02315.
2. Nitrite => Nitric oxide. Nitric oxide + H2O + Ferricytochrome c <=> Nitrite + Ferrocytochrome c + H+ (R00783, EC 1.7.2.1). Catalysed by nitrite reductase (NO-forming): B843_12405. Alternatively: Nitric oxide + H2O + Oxidized azurin <=> Nitrite + Reduced azurin + H+ (R00785, EC 1.7.2.1). Catalysed by nitrite reductase (NO-forming): B843_12405.
3. Nitric oxide => Nitrous oxide. Reaction R00294. No gene is listed for this step.
4. Nitrous oxide => Nitrogen. Reaction R02804. No gene is listed for this step.

[Further reactions]
  Nitrate => Nitrite. Nitrate + Hydroquinone <=> Nitrite + Quinone + H2O (R09497, EC 1.7.5.1). Catalysed by nitrate reductase / nitrite oxidoreductase, alpha subunit: narZ; nitrate reductase / nitrite oxidoreductase, beta subunit: narY; nitrate reductase gamma subunit: B843_02315.
  Ammonia => L-Glutamine. ATP + L-Glutamate + Ammonia <=> ADP + Orthophosphate + L-Glutamine (R00253, EC 6.3.1.2). Catalysed by glutamine synthetase: B843_09210, B843_09290.
  L-Glutamate <=> Ammonia. L-Glutamate + NADP+ + H2O <=> 2-Oxoglutarate + Ammonia + NADPH + H+ (R00248, EC 1.4.1.13, 1.4.1.4). Catalysed by glutamate dehydrogenase (NADP+): B843_08630; glutamate synthase (NADPH) large chain: B843_09220; glutamate synthase (NADPH) small chain: gltD (B843_09225).
  L-Glutamine => L-Glutamate. 2 L-Glutamate + NADP+ <=> L-Glutamine + 2-Oxoglutarate + NADPH + H+ (R00114, EC 1.4.1.13). Catalysed by glutamate synthase (NADPH) large chain: B843_09220; glutamate synthase (NADPH) small chain: gltD.
  CO2 => HCO3-. HCO3- + H+ <=> CO2 + H2O (R10092, EC 4.2.1.1). Catalysed by carbonic anhydrase: B843_11125.
  HCO3- + Cyanate => Carbamate. Cyanate + H+ + HCO3- <=> CO2 + Carbamate (R03546, EC 4.2.1.104). Catalysed by cyanate lyase: B843_03800.
  2-Nitropropane => Nitrite. Ethylnitronate + Oxygen + Reduced FMN <=> Acetaldehyde + Nitrite + FMN + H2O (R00025, EC 1.13.12.16). Catalysed by nitronate monooxygenase: B843_04855.

[Other genes on the map]
  B843_02335: putative nitrate transporter [K02575]
